Pentose and glucuronate interconversions - Rhizoctonia solani
KEGG pathway rsx00040
Organism: Rhizoctonia solani (Eukaryotes > Fungi > Basidiomycetes > Agaricomycetes)
Genes are placed on KEGG's reference pathway by orthology. The organism may not use every step.
Only part of this genome's gene assignments is listed here.
Class: Metabolism > Carbohydrate metabolism

Pectin degradation (module M00081, complete in this genome)
1) Pectin => Pectate. Pectin + n H2O <=> n Methanol + Pectate (R02362, EC 3.1.1.11). Catalysed by pectinesterase: RhiXN_00809, RhiXN_01606, RhiXN_01616, RhiXN_12128.
2) Pectate => Digalacturonate. Pectate + H2O <=> Digalacturonate + Pectate (R02360, EC 3.2.1.15). Catalysed by polygalacturonase: RhiXN_02361, RhiXN_02529, RhiXN_04767, RhiXN_06020, RhiXN_06451, RhiXN_07450, RhiXN_07500, RhiXN_07851, RhiXN_07853, RhiXN_07873, RhiXN_11713.
3) Digalacturonate => D-Galacturonate. Digalacturonate + H2O <=> 2 D-Galacturonate (R07413, EC 3.2.1.67). Catalysed by galacturan 1,4-alpha-galacturonidase: RhiXN_00659, RhiXN_06958, RhiXN_08696, RhiXN_08697, RhiXN_10581.

Further reactions
* UDP-glucose <=> UDP-glucuronate. UDP-glucose + H2O + 2 NAD+ <=> UDP-glucuronate + 2 NADH + 2 H+ (R00286, EC 1.1.1.22). Catalysed by UDPglucose 6-dehydrogenase: RhiXN_10793.
* D-Glucuronate <=> L-Gulonate. L-Gulonate + NADP+ <=> D-Glucuronate + NADPH + H+ (R01481, EC 1.1.1.2). Catalysed by alcohol dehydrogenase (NADP+): RhiXN_03057, RhiXN_03349, RhiXN_04295, RhiXN_05387.
* Xylitol <=> D-Xylulose. Xylitol + NAD+ <=> D-Xylulose + NADH + H+ (R01896, EC 1.1.1.14). Catalysed by L-iditol 2-dehydrogenase: RhiXN_00276.
* D-Xylulose <=> D-Xylulose 5-phosphate. ATP + D-Xylulose <=> ADP + D-Xylulose 5-phosphate (R01639, EC 2.7.1.17). Catalysed by xylulokinase: RhiXN_05223, RhiXN_07968.
* 2-Dehydro-3-deoxy-L-galactonate => L-Glyceraldehyde. 2-Dehydro-3-deoxy-L-galactonate <=> Pyruvate + L-Glyceraldehyde (R10550, EC 4.1.2.54). Catalysed by L-threo-3-deoxy-hexylosonate aldolase: RhiXN_08390.
* D-Glucose 1-phosphate => UDP-glucose. UTP + D-Glucose 1-phosphate <=> Diphosphate + UDP-glucose (R00289, EC 2.7.7.9). Catalysed by UTP--glucose-1-phosphate uridylyltransferase: RhiXN_06370.
* Xylitol <=> D-Xylose. Xylitol + NADP+ <=> D-Xylose + NADPH + H+ (R01431, EC 1.1.1.307, 1.1.1.431). Catalysed by D-xylose reductase: RhiXN_11579.
* D-Xylose => Xylitol. Xylitol + NAD+ <=> D-Xylose + NADH + H+ (R09477, EC 1.1.1.307, 1.1.1.430). Catalysed by D-xylose reductase: RhiXN_11579.
* Pectate => D-Galacturonate. Pectate + H2O <=> D-Galacturonate + Pectate (R01982, EC 3.2.1.15, 3.2.1.67). Catalysed by polygalacturonase: RhiXN_02361, RhiXN_02529, RhiXN_04767, RhiXN_06020, RhiXN_06451, RhiXN_07450, RhiXN_07500, RhiXN_07851, RhiXN_07853, RhiXN_07873, RhiXN_11713; galacturan 1,4-alpha-galacturonidase: RhiXN_00659, RhiXN_06958, RhiXN_08696, RhiXN_08697, RhiXN_10581.
* Pectate => 4-(4-Deoxy-alpha-D-gluc-4-enuronosyl)-D-galacturonate. Pectate <=> 4-(4-Deoxy-alpha-D-gluc-4-enuronosyl)-D-galacturonate + Pectate (R02361, EC 4.2.2.2). Catalysed by pectate lyase: RhiXN_00443, RhiXN_01339, RhiXN_03371, RhiXN_04604, RhiXN_06185, RhiXN_07911, RhiXN_08870, RhiXN_08872, RhiXN_08880, RhiXN_10262, RhiXN_10313; pectate lyase: RhiXN_03071, RhiXN_03074, RhiXN_03409, RhiXN_03465, RhiXN_03747, RhiXN_05639, RhiXN_07025, RhiXN_07026, RhiXN_07047, RhiXN_07048, RhiXN_07053, RhiXN_07055, RhiXN_07064, RhiXN_07830, RhiXN_10470, RhiXN_10481, RhiXN_10486, RhiXN_10487, RhiXN_10510, RhiXN_10511, RhiXN_11454, RhiXN_11583, RhiXN_11592, RhiXN_11593, RhiXN_11594, RhiXN_11627, RhiXN_11642, RhiXN_11701, RhiXN_11736, RhiXN_11750.
* 2-Dehydro-3-deoxy-D-gluconate <=> (4S)-4,6-Dihydroxy-2,5-dioxohexanoate. 2-Dehydro-3-deoxy-D-gluconate + NAD+ <=> (4S)-4,6-Dihydroxy-2,5-dioxohexanoate + NADH + H+ (R01542, EC 1.1.1.127). Catalysed by 2-dehydro-3-deoxy-D-gluconate 5-dehydrogenase: RhiXN_00275.
* D-Ribulose 5-phosphate <=> D-Xylulose 5-phosphate (R01529, EC 5.1.3.1). Catalysed by ribulose-phosphate 3-epimerase: RhiXN_00813.
* D-Ribulose <=> D-Ribulose 5-phosphate. ATP + D-Ribulose <=> ADP + D-Ribulose 5-phosphate (R01526, EC 2.7.1.47). Catalysed by D-ribulokinase: RhiXN_10586.
* L-Arabitol <=> L-Xylulose. L-Arabitol + NAD+ <=> L-Xylulose + NADH + H+ (R01903, EC 1.1.1.12). Catalysed by L-arabinitol 4-dehydrogenase: RhiXN_07798.
* D-Arabitol <=> D-Ribulose. D-Arabitol + NAD+ <=> D-Ribulose + NADH + H+ (R07134, EC 1.1.1.250). Catalysed by D-arabinitol 2-dehydrogenase: RhiXN_04486.
* D-Arabitol <=> D-Xylulose. D-Arabitol + NADP+ <=> D-Xylulose + NADPH + H+ (R07143, EC 1.1.1.287). Catalysed by D-arabinitol dehydrogenase (NADP+): RhiXN_08366.
* D-Arabitol <=> D-Ribulose. D-Arabitol + NADP+ <=> D-Ribulose + NADPH + H+ (R07144, EC 1.1.1.287). Catalysed by D-arabinitol dehydrogenase (NADP+): RhiXN_08366.

Modules complete in this genome
* Pectin degradation (M00081)
